Taurine and hypotaurine metabolism in Gordonia sp. KTR9
Subsystem of Path2Models BMID000000142228, a genome-scale metabolic model of Gordonia sp. KTR9. It holds 8 reactions and 14 genes.
The model assigns no subsystems; reactions are grouped by the KEGG pathway of their KEGG reaction, so a group may be only a fragment of its pathway. Arrows are two-way because the pipeline did not curate directions.

reaction | equation | compartment | EC | gene rule | PMID
MNXR621_i: L-Alanine:NAD+ oxidoreductase (deaminating) | H2O + L-alanine zwitterion + NAD(+) <-> H(+) + NADH(2-) + NH4(+) + pyruvate | intracellular | 1.4.1.1 | KTR9_2091 or KTR9_4205 | -
MNXR32818_i: L-glutamate:NAD+ oxidoreductase (deaminating) | H2O + NAD(+) + L-glutamate <-> H(+) + NADH(2-) + NH4(+) + 2-oxoglutarate | intracellular | 1.4.1.2, 1.4.1.3, 1.4.1.4 | KTR9_1954 or KTR9_2591 or KTR9_0114 or KTR9_0115 or KTR9_2938 or KTR9_2939 | -
MNXR4987_i: Taurine, 2-oxoglutarate:O2 oxidoreductase (sulfite-forming) | CO(2) + ammonioacetaldehyde + succinate(2-) + HSO(3)(-) <-> 2-oxoglutarate + taurine + dioxygen | intracellular | 1.14.11.17 | KTR9_1289 or KTR9_4080 | -
MNXR3211_i: 3-Sulfo-L-alanine carboxy-lyase (taurine-forming) | H(+) + L-cysteate(1-) <-> CO(2) + taurine | intracellular | 4.1.1.-, 4.1.1.15, 4.1.1.29 | KTR9_0340 | -
MNXR215_i: 3-Sulfino-L-alanine carboxy-lyase | H(+) + 3-sulfino-L-alanine <-> CO(2) + hypotaurine zwitterion | intracellular | 4.1.1.15, 4.1.1.29 | KTR9_0340 | -
MNXR59275_i: (5-L-glutamyl)-peptide:taurine 5-glutamyltransferase | taurine + (5-L-Glutamyl)-peptide <-> a peptide + 5-Glutamyl-taurine | intracellular | 2.3.2.2 | KTR9_1225 | -
MNXR4502_i: acetyl-CoA:phosphate acetyltransferase | CoA + acetyl phosphate(2-) <-> acetyl-CoA(4-) + phosphate | intracellular | 2.3.1.8 | KTR9_4257 | -
MNXR390_i: ATP:acetate phosphotransferase | acetyl phosphate(2-) + ADP <-> acetate + ATP | intracellular | 2.7.2.1, 2.7.2.15 | KTR9_4256 | -